Organism: Chromochloris zofingiensis
Source: CzofingiensisCyc enzyme list, placed on PMN pathways by enzyme name (computationally predicted pathway/genome database)

Reactions in order:
1. S-adenosyl-L-methionine + H+ => S-adenosyl 3-(methylsulfanyl)propylamine + CO2 (EC 4.1.1.50)
   enzyme: S-adenosylmethionine decarboxylase, encoded by Cz01g04210, Cz01g04200
2. spermidine + S-adenosyl 3-(methylsulfanyl)propylamine => H+ + spermine + S-methyl-5'-thioadenosine (EC 2.5.1.22)
   enzyme: spermine synthase, encoded by Cz15g10160

Genes (3): Cz01g04210, Cz01g04200, Cz15g10160

The pathway described above is: spermine biosynthesis

Identifier: ARGSPECAT-PWY
Pathway class: Amide, Amidine, Amine, and Polyamine Biosynthesis
Part of: superpathway of polyamine biosynthesis
Linked pathways: spermine -> β-alanine biosynthesis; S-adenosyl-L-methionine -> S-adenosyl-L-methionine biosynthesis; spermidine -> spermidine biosynthesis I
Evidence in the reference record: experimental
References: PMID 3157043, 9573363

Summary (from the reference record of this pathway):
General Information: The polyamines (the most common of which are putrescine, spermidine and spermine) are a group of positively charged organic polycations that are involved in many biological processes, including binding to nucleic acids, stabilizing membranes, and stimulating several enzymes. In plants, polyamines have been involved in senescence and morphogenesis [PMID 11537482]. Their specific molecular functions in vivo are however not yet fully understood. putrescine and spermidine are found in all life forms, and spermine is found mostly in eukaryotes. spermine is formed by the addition of a propylamine moiety to spermidine, catalyzed by an aminopropyltransferase termed spermine synthase. The propylamine group is transferred from S-adenosyl 3-(methylthio)propylamine, which is produced by the action of the pyruvoyl-containing enzyme adenosylmethionine decarboxylase. The other product of the aminopropyltransferase reaction is S-methyl-5'-thioadenosine (MTA), which is recycled back to L-methionine.
